Protoporphyrin-IX biosynthesis in Tissierella pigra

Class: Porphyrin-containing compound metabolism. Proteins placed by automatic annotation (unreviewed entries).

Sub-pathway: 5-aminolevulinate from L-glutamyl-tRNA(Glu)
Step 1 of 2: glutamyl-tRNA reductase (EC 1.2.1.70). Genes: hemA (FYJ83_02255, A0A6N7XEV8)
  (S)-4-amino-5-oxopentanoate + tRNA(Glu) + NADP(+) = L-glutamyl-tRNA(Glu) + NADPH + H(+) [RHEA:12344]
Step 2 of 2: glutamate-1-semialdehyde 2,1-aminomutase (EC 5.4.3.8). Genes: hemL (FYJ83_02230, A0A6N7XDZ6)
  (S)-4-amino-5-oxopentanoate = 5-aminolevulinate [RHEA:14265]

Sub-pathway: coproporphyrinogen-III from 5-aminolevulinate
Step 1 of 4: porphobilinogen synthase (EC 4.2.1.24). Genes: hemB (FYJ83_02235, A0A6N7XHS5)
  2 5-aminolevulinate = porphobilinogen + 2 H2O + H(+) [RHEA:24064]
